L-methionine biosynthesis via de novo pathway in Thermogemmata fonticola

Class: Amino-acid biosynthesis. Proteins placed by automatic annotation (unreviewed entries).

Sub-pathway: L-homoserine from L-aspartate
Step 1 of 3: aspartate kinase (EC 2.7.2.4). Genes: H0921_07245 (A0A7V9ABH3)
  L-aspartate + ATP = 4-phospho-L-aspartate + ADP [RHEA:23776]
Step 2 of 3: aspartate-semialdehyde dehydrogenase (EC 1.2.1.11). Genes: asd (H0921_04275, A0A7V8VC82)
  L-aspartate 4-semialdehyde + phosphate + NADP(+) = 4-phospho-L-aspartate + NADPH + H(+) [RHEA:24284]
Step 3 of 3: homoserine dehydrogenase (EC 1.1.1.3). Genes: H0921_17080 (A0A7V8VHA2)
  L-homoserine + NADP(+) = L-aspartate 4-semialdehyde + NADPH + H(+) [RHEA:15761]

Sub-pathway: L-methionine from L-homocysteine (MetH route)
Step 1 of 1: methionine synthase (EC 2.1.1.13). Genes: metH (H0921_02880, A0A7V8VBP7)
  (6S)-5-methyl-5,6,7,8-tetrahydrofolate + L-homocysteine = (6S)-5,6,7,8-tetrahydrofolate + L-methionine [RHEA:11172]
